Pantothenate/CoA biosynthesis in Naasia aerilata NBRC 108725

Genome GCF_030296595.1 (Actinomycetota); 7 of 13 orthologous groups present.

- PanB, Ketopantoate hydroxymethyltransferase (COG0413; EC 2.1.2.11): QUE51_RS13000 (WP_286276790.1, 269 aa)
- PanE, Ketopantoate reductase (COG1893; EC 1.1.1.169): QUE51_RS17285 (WP_286277553.1, 327 aa)
- GadA, Aspartate 1-decarboxylase (COG0076; EC 4.1.1.11): QUE51_RS02405 (WP_286279225.1, 465 aa), QUE51_RS16685 (WP_286277450.1, 458 aa)
- PanC, Pantothenate synthetase (pantoate--beta-alanine ligase, AMP-forming) (COG0414; EC 6.3.2.1): QUE51_RS05305 (WP_286278576.1, 154 aa)
- CoaA, Pantothenate kinase (COG1072; EC 2.7.1.33): QUE51_RS15125 (WP_286277189.1, 223 aa)
- CoaD, Phosphopantetheine adenylyltransferase (COG0669; EC 2.7.7.3): QUE51_RS10660 (WP_286276389.1, 172 aa)
- CoaE, Dephospho-CoA kinase (COG0237; EC 2.7.1.24): QUE51_RS14060 (WP_286276984.1, 200 aa)
Not found in this genome: PanD (COG0853), aPPS (COG1701), PanK (COG5146), PoK (COG1829), CoaBC (COG0452), CAB4 (COG1019)
